Organism: Arabidopsis lyrata
Source: PlantRegMap
Method: promoter motif matches that lie in conserved elements or pass the FunTFBS conservation filter

Targets with a functional binding site (FunTFBS) (121):
477514, 477445, 347406, 357682, 497255, 890395, 946052, 479954, 491882, 940923, 488323, 490419, 319832, 331617, 488286, 476608, 899080, 898595, 900281, 472924, 472699, 481703, 485514, 487601, 482466,
358451, 493004, 919976, 928214, 480631, 491087, 475854, 950601, 494813, 943542, 487915, 479405, 490292, 943146, 330667, 477717, 919131, 476947, 943180, 888563, 944925, 474246, 478776, 496813, 473685,
482672, 495258, 898141, 478777, 894470, 921583, 324005, 348734, 324483, 477280, 491875, 472427, 475144, 473247, 493585, 334275, 916914, 950024, 493016, 922544, 932757, 494335, 924017, 938648, 949644,
325665, 951503, 889429, 494201, 934426, 475729, 496458, 921163, 947760, 940012, 887336, 496810, 940882, 486657, 898140, 487916, 476326, 902937, 496192, 490214, 486953, 470318, 495358, 484738, 923194,
934421, 949125, 350029, 929320, 942355, 496927, 353606, 915153, 339407, 483623, 495242, 485484, 473398, 492327, 328817, 929800, 483883, 941270, 943306, 923423, 328905

Targets with a motif in a conserved element (493):
311762, 312133, 312395, 312551, 312568, 313015, 313859, 314088, 315394, 315497, 315557, 315563, 316221, 316423, 317478, 318095, 318835, 318984, 319024, 319286, 319343, 319449, 320107, 320214, 320248,
321074, 321151, 321672, 321777, 322556, 323060, 323421, 323521, 324222, 324444, 325150, 325637, 328116, 328437, 328678, 328921, 329078, 329901, 330185, 331043, 331125, 331474, 332090, 333124, 333566,
334100, 336004, 336289, 337410, 338690, 338960, 339138, 342166, 344010, 345050, 345096, 345299, 345321, 345419, 345557, 346338, 346362, 349233, 350516, 351139, 352825, 353057, 354063, 354188, 354710,
356279, 358998, 470142, 470252, 470282, 470378, 470379, 470469, 470511, 470606, 470748, 470771, 470810, 470811, 471021, 471306, 471348, 471744, 471773, 471868, 471887, 471888, 471997, 472246, 472338,
472387, 472745, 472753, 472755, 473229, 473243, 473414, 473497, 473529, 473914, 474045, 474085, 474453, 474484, 474494, 474915, 475003, 475082, 475100, 475481, 475559, 475678, 475952, 475957, 475997,
476008, 476086, 476101, 476243, 476358, 476559, 476560, 476613, 476631, 476975, 477115, 477182, 477185, 477518, 477526, 477698, 477858, 477912, 477915, 477918, 477994, 478021, 478125, 478612, 478621,
478705, 478922, 478984, 478986, 479060, 479088, 479324, 479691, 479754, 479770, 479795, 480107, 480313, 480399, 480680, 480719, 480758, 480774, 481106, 481207, 481208, 481283, 481300, 481550, 481576,
481630, 481650, 481685, 481796, 481938, 481988, 482182, 482222, 482457, 482564, 482574, 482718, 483019, 483050, 483109, 483110, 483326, 483690, 483726, 483727, 483746, 483787, 483878, 483956, 484041,
484097, 484127, 484129, 484294, 484330, 484438, 485130, 485455, 485676, 485891, 486038, 486119, 486262, 486397, 486408, 487104, 487175, 487182, 487193, 487553, 487630, 487870, 488114, 488299, 488535,
488806, 488807, 488929, 489072, 489173, 489354, 489473, 489481, 489650, 489727, 489788, 489795, 489841, 489973, 490240, 490275, 490443, 490525, 490626, 491000, 491149, 491189, 491351, 491374, 491396,
491451, 491495, 491498, 491623, 491759, 492014, 492019, 492066, 492166, 492338, 492440, 492821, 492844, 492898, 492998, 493093, 493108, 493120, 493126, 493134, 493200, 493225, 493464, 493562, 493633,
493698, 493865, 494053, 494088, 494196, 494260, 494278, 494398, 494429, 494472, 494576, 494978, 495156, 495230, 495319, 495355, 495420, 495433, 495472, 495656, 495700, 495753, 495769, 495977, 496027,
496184, 496307, 496541, 496559, 496564, 496639, 496680, 496832, 496904, 497036, 497108, 497160, 887362, 888113, 888927, 889105, 892269, 894125, 894620, 894880, 895580, 897443, 897660, 897856, 898732,
898991, 899338, 899419, 899574, 899665, 899811, 900541, 900542, 900606, 901222, 901452, 901517, 901700, 901814, 903949, 904276, 904413, 904610, 904738, 906932, 907188, 907854, 907865, 907879, 908588,
908956, 909785, 910369, 910452, 910654, 911014, 911846, 912993, 913292, 913545, 913547, 914177, 915292, 915315, 916127, 916940, 917392, 917547, 919539, 919710, 919813, 920122, 920616, 920825, 921678,
921768, 922597, 924027, 925250, 925484, 925488, 925532, 925576, 925831, 925952, 926190, 926353, 926409, 926410, 926637, 926817, 927082, 927119, 927120, 928157, 928231, 928781, 929286, 929511, 930239,
930993, 930994, 930998, 930999, 931381, 931491, 931582, 932039, 932374, 932396, 932970, 933315, 933335, 933746, 933809, 934330, 934453, 935081, 935089, 935110, 935419, 936103, 936523, 936802, 937631,
938669, 938956, 939079, 940383, 940776, 940784, 940791, 940846, 941582, 941759, 941861, 942140, 942548, 943148, 943471, 943525, 943526, 943539, 943759, 943829, 943881, 943992, 944034, 944138, 944546,
944876, 944896, 944913, 945228, 945678, 945695, 946201, 946315, 946520, 946523, 946606, 946828, 947169, 947170, 947229, 947488, 947573, 948159, 948263, 949426, 949481, 949509, 949533, 949772, 949855,
950020, 950270, 950376, 950397, 950506, 950518, 950843, 950951, 951055, 951058, 951082, 951091, 951209, 951243, 951469, 951554, 951699, 951940

Regulon: 487022 targets
